Propanoate metabolism in Lactobacillus sp.
Subsystem of Lactobacillus sp. strain OTU4228 (Tjmoutinho/Lactobacillus), a genome-scale metabolic model of Lactobacillus sp.. It holds 6 reactions and 9 genes.
The model file names no subsystems; reactions are grouped by the subsystem or pathway that their identifiers have in BiGG, VMH, KEGG or MetaCyc, so a group may be only a fragment of its pathway.

reaction | equation | compartment | EC | gene rule | PMID
(S)-2-Methyl-3-oxopropanoyl-CoA:pyruvate carboxyltransferase | Pyruvate + D-methylmalonyl-CoA ⇌ Oxaloacetate + Propionyl-CoA | cytosol | 2.1.3.1 | 1591_._6_._peg_._1335 | -
Malonyl-CoA:pyruvate carboxytransferase | Pyruvate + Malonyl-CoA ⇌ Acetyl-CoA + Oxaloacetate | cytosol | 2.1.3.1 | 1591_._6_._peg_._1335 | -
propanoyl-CoA:phosphate propanoyltransferase | Phosphate + Propionyl-CoA ⇌ CoA + Propionyl phosphate | cytosol | 2.3.1.-, 2.3.1.222, 2.3.1.8 | 1591_._6_._peg_._624 | -
ATP:propanoate phosphotransferase | ATP + Propionate ⇌ ADP + Propionyl phosphate | cytosol | 2.7.2.1, 2.7.2.15 | 1591_._6_._peg_._1794 or 1591_._6_._peg_._395 or 1591_._6_._peg_._661 | -
3-oxopropanoate:NADP+ oxidoreductase (CoA-malonylating) | NADP + CoA + 3-Oxopropanoate ⇌ NADPH + H+ + Malonyl-CoA | cytosol | 1.2.1.-, 1.2.1.18, 1.2.1.75 | 1591_._6_._peg_._774 | -
2-Hydroxybutyrate:NAD+ oxidoreductase | NAD + 2-Hydroxybutyrate ⇌ NADH + H+ + 2-Oxobutyrate | cytosol | 1.1.1.27 | 1591_._6_._peg_._1444 or 1591_._6_._peg_._203 or 1591_._6_._peg_._827 | -